A KEGG organism pathway
Organism: Zootoca vivipara (common lizard) (Eukaryotes > Animals > Reptiles > Squamata)
Genes are placed on KEGG's reference pathway by orthology. The organism may not use every step.

Genes
* PIKFYVE (118096450): 1-phosphatidylinositol 3-phosphate 5-kinase isoform X1 [K00921; EC 2.7.1.150]
* 118096232: putative lysosomal acid lipase\/cholesteryl ester hydrolase [K01052; EC 3.1.1.13]
* 118096233: putative lysosomal acid lipase\/cholesteryl ester hydrolase isoform X1 [K01052; EC 3.1.1.13]
* 118096234: putative lysosomal acid lipase\/cholesteryl ester hydrolase isoform X1 [K01052; EC 3.1.1.13]
* 118096264: putative lysosomal acid lipase\/cholesteryl ester hydrolase [K01052; EC 3.1.1.13]
* 118096284: putative lysosomal acid lipase\/cholesteryl ester hydrolase [K01052; EC 3.1.1.13]
* 118096473: lysosomal acid lipase\/cholesteryl ester hydrolase-like [K01052; EC 3.1.1.13]
* 118096484: putative lysosomal acid lipase\/cholesteryl ester hydrolase [K01052; EC 3.1.1.13]
* 118096647: lysosomal acid lipase\/cholesteryl ester hydrolase-like [K01052; EC 3.1.1.13]
* PPT2 (118081029): lysosomal thioesterase PPT2 [K01074; EC 3.1.2.22]
* PPT1 (118086342): palmitoyl-protein thioesterase 1 [K01074; EC 3.1.2.22]
* NAGPA (118092524): N-acetylglucosamine-1-phosphodiester alpha-N-acetylglucosaminidase isoform X1 [K01125; EC 3.1.4.45]
* GALNS (118086417): N-acetylgalactosamine-6-sulfatase isoform X1 [K01132; EC 3.1.6.4]
* ARSA (118091454): arylsulfatase A [K01134; EC 3.1.6.8]
* ARSB (118076774): arylsulfatase B [K01135; EC 3.1.6.12]
* IDS (118084337): iduronate 2-sulfatase isoform X1 [K01136; EC 3.1.6.13]
* 118088022: N-acetylglucosamine-6-sulfatase-like isoform X1 [K01137; EC 3.1.6.14]
* GNS (118090673): N-acetylglucosamine-6-sulfatase [K01137; EC 3.1.6.14]
* DNASE2B (118088818): deoxyribonuclease-2-beta isoform X1 [K01158; EC 3.1.22.1]
* DNASE2 (118097587): deoxyribonuclease-2-alpha [K01158; EC 3.1.22.1]
* NEU1 (118081039): sialidase-1 [K01186; EC 3.2.1.18]
* GLA (118089020): alpha-galactosidase A [K01189; EC 3.2.1.22]
* MANBA (118083505): beta-mannosidase [K01192; EC 3.2.1.25]
* GUSB (118096702): beta-glucuronidase [K01195; EC 3.2.1.31]
* 118080137: hyaluronidase-1-like [K01197; EC 3.2.1.35]
* HYAL3 (118080583): hyaluronidase-3 [K01197; EC 3.2.1.35]
* HYAL1 (118080587): hyaluronidase-1 [K01197; EC 3.2.1.35]
* HYAL2 (118080588): hyaluronidase-2 [K01197; EC 3.2.1.35]
* 118080620: hyaluronidase-4-like isoform X1 [K01197; EC 3.2.1.35]
* 118091107: hyaluronidase-4-like [K01197; EC 3.2.1.35]
* 118091109: hyaluronidase-like [K01197; EC 3.2.1.35]
* 118075962: lysosomal acid glucosylceramidase-like [K01201; EC 3.2.1.45]
* GBA1 (118075993): lysosomal acid glucosylceramidase [K01201; EC 3.2.1.45]
* 118076292: lysosomal acid glucosylceramidase-like [K01201; EC 3.2.1.45]
* 118078062: lysosomal acid glucosylceramidase-like [K01201; EC 3.2.1.45]
* GALC (118081269): galactocerebrosidase isoform X1 [K01202; EC 3.2.1.46]
* NAGA (118090684): alpha-N-acetylgalactosaminidase isoform X1 [K01204; EC 3.2.1.49]
* 118092720: alpha-N-acetylgalactosaminidase-like [K01204; EC 3.2.1.49]
* NAGLU (118095794): alpha-N-acetylglucosaminidase [K01205; EC 3.2.1.50]
* FUCA2 (118082042): plasma alpha-L-fucosidase isoform X1 [K01206; EC 3.2.1.51]
* FUCA1 (118087080): tissue alpha-L-fucosidase [K01206; EC 3.2.1.51]
* IDUA (118097657): alpha-L-iduronidase isoform X1 [K01217; EC 3.2.1.76]
* CTSC (118085417): dipeptidyl peptidase 1 [K01275; EC 3.4.14.1]
* TPP1 (118084890): tripeptidyl-peptidase 1 [K01279; EC 3.4.14.9]
* 118086035: mast cell protease 1A-like [K01319; EC 3.4.21.20]
* 118086037: cathepsin G-like [K01319; EC 3.4.21.20]
* 118086038: granzyme B-like [K01319; EC 3.4.21.20]
* 118086039: granzyme B(G,H)-like [K01319; EC 3.4.21.20]
* 118086043: cathepsin G-like [K01319; EC 3.4.21.20]
* 118086368: mast cell protease 1A-like isoform X1 [K01319; EC 3.4.21.20]
* 118087220: mast cell protease 1A-like [K01319; EC 3.4.21.20]
* 118087286: cathepsin G-like [K01319; EC 3.4.21.20]
* CTSB (118082979): cathepsin B [K01363; EC 3.4.22.1]
* CTSL (118076883): cathepsin L1 [K01365; EC 3.4.22.15]
* 118085919: cathepsin L1-like [K01365; EC 3.4.22.15]
* 118085920: cathepsin L1-like [K01365; EC 3.4.22.15]
* 118087407: cathepsin L1-like [K01365; EC 3.4.22.15]
* 118087408: cathepsin L1-like [K01365; EC 3.4.22.15]
* 118087467: cathepsin L1-like [K01365; EC 3.4.22.15]
* CTSH (118093178): pro-cathepsin H [K01366; EC 3.4.22.16]
* CTSS (118076374): cathepsin S [K01368; EC 3.4.22.27]
* LGMN (118081031): legumain [K01369; EC 3.4.22.34]
* CTSK (118076335): cathepsin K [K01371; EC 3.4.22.38]
* CTSF (118076252): cathepsin F [K01373; EC 3.4.22.41]
* CTSO (118091343): cathepsin O [K01374; EC 3.4.22.42]
* 118079267: pepsin A-like [K01379; EC 3.4.23.5]
* CTSD (118088246): cathepsin D [K01379; EC 3.4.23.5]
* 118089110: chymosin-like [K01379; EC 3.4.23.5]
* 118095051: cathepsin D-like [K01379; EC 3.4.23.5]
* CTSE (118089386): cathepsin E isoform X1 [K01382; EC 3.4.23.34]
* 118091055: cathepsin E-A-like isoform X1 [K01382; EC 3.4.23.34]
* 118082571: N(4)-(Beta-N-acetylglucosaminyl)-L-asparaginase- like isoform X1 [K01444; EC 3.5.1.26]
* AGA (118083557): N(4)-(beta-N-acetylglucosaminyl)-L-asparaginase [K01444; EC 3.5.1.26]
* SGSH (118079703): N-sulphoglucosamine sulphohydrolase [K01565; EC 3.10.1.1]
* ATP6V1H (118090088): V-type H+-transporting ATPase subunit H [K02144]
* 118075888: V-type proton ATPase catalytic subunit A-like [K02145; EC 7.1.2.2]
* ATP6V1A (118097619): V-type proton ATPase catalytic subunit A [K02145; EC 7.1.2.2]
* ATP6V0D1 (118086667): V-type H+-transporting ATPase subunit d [K02146]
* ATP6V0D2 (118090487): V-type H+-transporting ATPase subunit d [K02146]
* ATP6V1B1 (118079500): V-type proton ATPase subunit B, kidney isoform [K02147]
* ATP6V1B2 (118096955): V-type proton ATPase subunit B, brain isoform [K02147]
* ATP6V1C2 (118082387): V-type H+-transporting ATPase subunit C [K02148]
* ATP6V1C1 (118090255): V-type H+-transporting ATPase subunit C [K02148]
* ATP6V1D (118084419): V-type H+-transporting ATPase subunit D [K02149]
* ATP6V1E1 (118090947): V-type H+-transporting ATPase subunit E [K02150]
* ATP6V1F (118091470): V-type H+-transporting ATPase subunit F [K02151]
* ATP6V1G2 (118081040): V-type H+-transporting ATPase subunit G [K02152]
* ATP6V1G1 (118083976): V-type H+-transporting ATPase subunit G [K02152]
* ATP6V1G3 (118089046): V-type H+-transporting ATPase subunit G [K02152]
* ATP6V0E1 (118080300): V-type H+-transporting ATPase subunit e [K02153]
* 118093581: V-type H+-transporting ATPase subunit e [K02153]
* 118093892: V-type H+-transporting ATPase subunit e [K02153]
* ATP6V0A2 (118075715): V-type proton ATPase 116 kDa subunit a isoform X1 [K02154]
* TCIRG1 (118090301): V-type proton ATPase 116 kDa subunit a isoform X1 [K02154]
* ATP6V0A4 (118090930): V-type proton ATPase 116 kDa subunit a [K02154]
* ATP6V0A1 (118094250): V-type proton ATPase 116 kDa subunit a isoform X1 [K02154]
* ATP6V0C (118092577): V-type H+-transporting ATPase 16kDa proteolipid subunit [K02155]
* ATP6V0B (118089566): V-type H+-transporting ATPase 21kDa proteolipid subunit [K03661]
* 118090196: V-type H+-transporting ATPase 21kDa proteolipid subunit [K03661]
* 118091110: V-type H+-transporting ATPase S1 subunit [K03662]
* ATP6AP1 (118097478): V-type H+-transporting ATPase S1 subunit [K03662]
* LAMTOR3 (118083513): ragulator complex protein LAMTOR3 [K04370]
* CLTA (118097731): clathrin light chain A isoform X1 [K04644]
* CLTB (118080490): clathrin light chain B [K04645]
* CLTCL1 (118075743): clathrin heavy chain 2 isoform X1 [K04646]
* CLTC (118097425): clathrin heavy chain 1 [K04646]
* MCOLN1 (118097908): mucolipin-1 isoform X1 [K04992]
* MCOLN2 (118088921): mucolipin-2 isoform X1 [K04993]
* MCOLN3 (118089025): mucolipin-3 isoform X1 [K04994]
* CLCN7 (118092695): H(+)/Cl(-) exchange transporter 7 [K05016]
* TLR3 (118084174): toll-like receptor 3 isoform X1 [K05401]
* TLR7 (118084644): toll-like receptor 7 [K05404]
* 118079651: ATP-binding cassette sub-family A member 5-like isoform X1 [K05648]
* ABCA5 (118079657): ATP-binding cassette sub-family A member 5 isoform X1 [K05648]
* ABCB9 (118076373): ATP-binding cassette sub-family B member 9 [K05656]
* PLA2G15 (118087155): phospholipase A2 group XV [K06129; EC 3.1.1.5]
* CD63 (118079583): CD63 antigen [K06497]
* CD68 (118095766): macrosialin [K06501]
* LAMP2 (118084349): lysosome-associated membrane glycoprotein 2 isoform X1 [K06528]
* LAMP1 (118084857): lysosome-associated membrane glycoprotein 1 [K06528]
* CD164 (118082201): sialomucin core protein 24 [K06546]
* LAMP3 (118094074): lysosome-associated membrane glycoprotein 3 isoform X1 [K06562]
* IGF2R (118081959): cation-independent mannose-6-phosphate receptor isoform X1 [K06564]
* MTOR (118085940): LOW QUALITY PROTEIN: serine/threonine-protein kinase mTOR [K07203; EC 2.7.11.1]
* RPTOR (118079695): regulatory associated protein of mTOR [K07204]
* RAB7A (118080737): ras-related protein Rab-7a [K07897; EC 3.6.5.2]
* 118097471: ras-related protein Rab-7a-like [K07897; EC 3.6.5.2]
* ARL8B (118080801): ADP-ribosylation factor-like protein 8 [K07955]
* ARL8A (118088245): ADP-ribosylation factor-like protein 8 [K07955]
* SLC2A6 (118084235): solute carrier family 2, facilitated glucose transporter member 6 [K08144]
* GNPTAB (118090717): N-acetylglucosamine-1-phosphotransferase subunits alpha\/beta isoform X1 [K08239; EC 2.7.8.17]
* MLST8 (118092711): target of rapamycin complex subunit LST8 [K08266]
* BLOC1S4 (118089862): biogenesis of lysosome-related organelles complex 1 subunit 4 [K08366]
* STX17 (118090357): syntaxin 17 [K08491]
* SNAP29 (118075539): synaptosomal-associated protein 29 [K08509]
* VAMP8 (118086702): vesicle-associated membrane protein 8 [K08512]
* VAMP7 (118084369): vesicle-associated membrane protein 7 [K08515]
* 118088371: cathepsin Z-like [K08568; EC 3.4.18.1]
* 118088574: cathepsin Z-like [K08568; EC 3.4.18.1]
* CTSW (118076310): cathepsin W [K08569; EC 3.4.22.-]
* TFE3 (118097742): transcription factor E3 isoform X1 [K09105]
* MITF (118080822): microphthalmia-associated transcription factor isoform X1 [K09455]
* GNPTG (118092660): N-acetylglucosamine-1-phosphate transferase, gamma subunit [K10087]
* M6PR (118097599): cation-dependent mannose-6-phosphate receptor [K10089]
* HGSNAT (118095208): heparan-alpha-glucosaminide N-acetyltransferase [K10532; EC 2.3.1.78]
* 118096362: heparan-alpha-glucosaminide N-acetyltransferase-like isoform X1 [K10532; EC 2.3.1.78]
* TELO2 (118092435): telomere length regulation protein [K11137]
* AP2A2 (118088312): AP-2 complex subunit alpha-2 isoform X1 [K11824]
* AP2A1 (118094493): AP-2 complex subunit alpha-1 isoform X1 [K11824]
* AP2B1 (118096866): AP-2 complex subunit beta-1 [K11825]
* AP2M1 (118093864): AP-2 complex subunit mu-1 [K11826]
* AP2S1 (118087796): AP-2 complex subunit sigma-1 [K11827]
* SLC17A5 (118082328): sialin isoform X1 [K12301]
* ENTPD4 (118097012): ectonucleoside triphosphate diphosphohydrolase 4 isoform X1 [K12305; EC 3.6.1.6]
* MFSD8 (118083757): major facilitator superfamily domain-containing protein 8 [K12307]
* 118093869: major facilitator superfamily domain-containing protein 8-like [K12307]
* GLB1 (118091698): beta-galactosidase [K12309; EC 3.2.1.23]
* 118088933: di-N-acetylchitobiase-like [K12310; EC 3.2.1.-]
* MAN2B1 (118079992): lysosomal alpha-mannosidase [K12311; EC 3.2.1.24]
* GAA (118079704): lysosomal alpha-glucosidase [K12316; EC 3.2.1.20]
* 118092842: lysosomal alpha-glucosidase-like isoform X1 [K12316; EC 3.2.1.20]
* SLC11A1 (118091101): natural resistance-associated macrophage protein 1 isoform X1 [K12347]
* ASAH1 (118083625): acid ceramidase isoform X1 [K12348; EC 3.5.1.23]
* SMPD1 (118085047): sphingomyelin phosphodiesterase [K12350; EC 3.1.4.12]
* CLN6 (118092974): ceroid-lipofuscinosis neuronal protein 6 [K12359]
* CLN8 (118082434): ceroid-lipofuscinosis neuronal protein 8 [K12360]
* HEXB (118076782): beta-hexosaminidase subunit beta [K12373; EC 3.2.1.52]
* HEXA (118086435): beta-hexosaminidase subunit alpha [K12373; EC 3.2.1.52]
* 118096175: prosaposin-like isoform X1 [K12382]
* PSAP (118096176): prosaposin-like isoform X1 [K12382]
* GM2A (118080439): ganglioside GM2 activator [K12383]
* SCARB2 (118079046): lysosome membrane protein 2 [K12384]
* NPC1 (118090094): NPC intracellular cholesterol transporter 1 isoform X1 [K12385]
* CTNS (118096828): cystinosin isoform X1 [K12386]
* LAPTM4A (118082463): lysosomal-associated transmembrane protein [K12387]
* LAPTM4B (118090493): lysosomal-associated transmembrane protein [K12387]
* SORT1 (118088308): sortilin [K12388]
* CLN3 (118095171): battenin [K12389]
* CLN5 (118085383): ceroid-lipofuscinosis neuronal protein 5 [K12390]
* AP1G1 (118085952): AP-1 complex subunit gamma-1 [K12391]
* AP1G2 (118094977): AP-1 complex subunit gamma-1 [K12391]
* AP1B1 (118075857): AP-1 complex subunit beta-1 [K12392]
* AP1M2 (118075367): AP-1 complex subunit mu [K12393]
* AP1M1 (118078966): AP-1 complex subunit mu [K12393]
* AP1M1 (118085982): AP-1 complex subunit mu [K12393]
* AP1S2 (118085040): AP-1 complex subunit sigma 1/2 [K12394]
* AP1S1 (118095413): AP-1 complex subunit sigma 1/2 [K12394]
* AP1S3 (118093885): AP-1 complex subunit sigma-3 [K12395]
* AP3D1 (118086359): AP-3 complex subunit delta [K12396]
* AP3B1 (118076898): AP-3 complex subunit beta [K12397]
* AP3B2 (118093135): AP-3 complex subunit beta [K12397]
* AP3M2 (118087225): AP-3 complex subunit mu [K12398]
* AP3M1 (118096636): AP-3 complex subunit mu [K12398]
* AP3S1 (118076762): AP-3 complex subunit sigma [K12399]
* AP4E1 (118092832): AP-4 complex subunit epsilon-1 [K12400]
* AP4B1 (118089015): AP-4 complex subunit beta-1 [K12401]
* AP4M1 (118088596): AP-4 complex subunit mu-1 [K12402]
* AP4S1 (118082495): AP-4 complex subunit sigma-1 [K12403]
* GGA3 (118079822): ADP-ribosylation factor-binding protein GGA [K12404]
* GGA1 (118090683): ADP-ribosylation factor-binding protein GGA [K12404]
* GGA2 (118093159): ADP-ribosylation factor-binding protein GGA [K12404]
* CTSA (118086888): lysosomal protective protein-like [K13289; EC 3.4.16.5]
* CTSA (118089308): lysosomal protective protein isoform X1 [K13289; EC 3.4.16.5]
* NPC2 (118081937): NPC intracellular cholesterol transporter 2 [K13443]
* SUMF1 (118080806): formylglycine-generating enzyme [K13444; EC 1.8.3.7]
* TPCN2 (118085963): LOW QUALITY PROTEIN: two pore calcium channel protein 2 [K14077]
* 118080440: proton-coupled amino acid transporter 1-like isoform X1 [K14209]
* SLC36A4 (118085099): proton-coupled amino acid transporter 4 [K14209]
* ACP5 (118075355): tartrate-resistant acid phosphatase type 5 [K14379; EC 3.1.3.2]
* ACP2 (118084847): lysosomal acid phosphatase [K14410; EC 3.1.3.2]
* SLC15A4 (118075775): solute carrier family 15 member 4 isoform X1 [K14638]
* 118078825: solute carrier family 15 member 3-like [K14638]
* SLC15A3 (118089367): solute carrier family 15 member 3 [K14638]
* SLC38A9 (118077098): sodium-coupled neutral amino acid transporter 9 isoform X1 [K14995]
* SLC29A2 (118076355): equilibrative nucleoside transporter 2 [K15014]
* SLC29A1 (118081769): equilibrative nucleoside transporter 1 [K15014]
* SLC29A3 (118096177): equilibrative nucleoside transporter 3 isoform X1 [K15014]
* TFEB (118088232): transcription factor EB [K15590]
* AKT1S1 (118094468): proline-rich AKT1 substrate 1 [K16184]
* 118091321: Ras-related GTP-binding protein A/B [K16185]
* RRAGD (118082257): Ras-related GTP-binding protein C/D [K16186]
* RRAGC (118086769): Ras-related GTP-binding protein C/D [K16186]
* LAMTOR5 (118089485): ragulator complex protein LAMTOR5 [K16344]
* BLOC1S2 (118096275): biogenesis of lysosome-related organelles complex 1 subunit 2 [K16750]
* TPCN1 (118075798): two pore calcium channel protein 1 isoform X1 [K16896]
* VPS26A (118096385): vacuolar protein sorting-associated protein 26A/B [K18466]
* VPS26B (118096879): vacuolar protein sorting-associated protein 26A/B [K18466]
* 118079147: vacuolar protein sorting-associated protein 29 [K18467]
* VPS29 (118087542): vacuolar protein sorting-associated protein 29 [K18467]
* VPS35 (118086716): vacuolar protein sorting-associated protein 35 [K18468]
* AP5B1 (118076596): AP-5 complex subunit beta-1 [K19022]
* AP5S1 (118079512): AP-5 complex subunit sigma-1 [K19024]
* AP5Z1 (118093132): AP-5 complex subunit zeta-1 [K19025]
* SPG11 (118093090): spatacsin [K19026]
* ZFYVE26 (118084366): zinc finger FYVE domain-containing protein 26 [K19027]
* LITAF (118093046): lipopolysaccharide-induced tumor necrosis factor-alpha factor [K19363]
* VPS13A (118077033): vacuolar protein sorting-associated protein 13A/C [K19525]
* VPS13C (118092468): vacuolar protein sorting-associated protein 13A/C [K19525]
* SNAPIN (118076225): SNARE-associated protein Snapin [K20002]
* OSBPL2 (118088322): oxysterol-binding protein-related protein 1/2 [K20174]
* OSBPL1A (118089940): oxysterol-binding protein-related protein 1/2 [K20174]
* VPS11 (118096770): vacuolar protein sorting-associated protein 11 [K20179]
* VPS16 (118077551): vacuolar protein sorting-associated protein 16 [K20180]
* VPS18 (118083227): vacuolar protein sorting-associated protein 18 [K20181]
* VPS33A (118076319): vacuolar protein sorting-associated protein 33A [K20182]
* VPS39 (118075444): Vam6/Vps39-like protein vacuolar protein sorting-associated protein 39 [K20183]
* VPS41 (118091714): vacuolar protein sorting-associated protein 41 [K20184]
* BLOC1S1 (118079584): biogenesis of lysosome-related organelles complex 1 subunit 1 [K20185]
* BLOC1S5 (118090454): biogenesis of lysosome-related organelles complex 1 subunit 5 [K20187]
* BLOC1S6 (118093195): biogenesis of lysosome-related organelles complex 1 subunit 6 [K20188]
* DTNBP1 (118089796): dysbindin [K20189]
* LAMTOR1 (118085341): ragulator complex protein LAMTOR1 [K20397]
* LAMTOR2 (118075956): ragulator complex protein LAMTOR2 [K20398]
* LAMTOR4 (118092325): ragulator complex protein LAMTOR4 [K20399]
* 118089417: DEP domain-containing mTOR-interacting protein [K20402]
* DEPTOR (118089832): DEP domain-containing mTOR-interacting protein [K20402]
* TTI1 (118089243): TELO2-interacting protein 1 [K20403]
* OSBP (118089571): oxysterol-binding protein 1 [K20456]
* OSBPL3 (118091806): oxysterol-binding protein-related protein 3/6/7 [K20463]
* OSBPL6 (118094282): oxysterol-binding protein-related protein 3/6/7 [K20463]
* OSBPL7 (118094776): oxysterol-binding protein-related protein 3/6/7 [K20463]
* OSBPL5 (118087799): oxysterol-binding protein-related protein 5 isoform X1 [K20464]
* KXD1 (118087837): KxDL motif-containing protein 1 [K20818]
* BORCS5 (118078404): BLOC-1 related complex subunit 5 [K20819]
* BORCS7 (118093838): BLOC-1 related complex subunit 7 [K20821]
* BORCS8 (118087631): BLOC-1 related complex subunit 8 [K20822]
* SLC11A2 (118079054): natural resistance-associated macrophage protein 2 isoform X1 [K21398]
* FIG4 (118082194): phosphatidylinositol 3,5-bisphosphate 5-phosphatase [K22913; EC 3.1.3.-]
* PLEKHM1 (118095030): pleckstrin homology domain-containing family M member 1 [K23282]
* OSTM1 (118082207): osteopetrosis-associated transmembrane protein 1 [K23863]
* DMXL1 (118076704): rabconnectin-3a [K24155]
* DMXL2 (118092669): rabconnectin-3a [K24155]
* ROGDI (118092608): protein rogdi [K24628]
* WDR7 (118077215): rabconnectin-3b [K24738]
* TMEM175 (118097855): endosomal/lysosomal potassium channel TMEM175 isoform X1 [K24915]
* NCOA7 (118082191): nuclear receptor coactivator 7 [K25442]
* GPR155 (118094506): integral membrane protein GPR155 isoform X1 [K28455]

This pathway is Lysosome - Zootoca vivipara (common lizard).
KEGG pathway zvi04142
Class: Cellular Processes > Transport and catabolism
